CTP biosynthesis via de novo pathway in Roseovarius tolerans

Class: Pyrimidine metabolism. Proteins placed by automatic annotation (unreviewed entries).

Sub-pathway: UDP from UMP (UMPK route)
Step 1 of 1: UMP kinase (EC 2.7.4.22). Genes: pyrH (ROTO_09510, A0A0L6CXE9)
  UMP + ATP = UDP + ADP [RHEA:24400]

Sub-pathway: CTP from UDP
Step 2 of 2: CTP synthase (glutamine hydrolyzing) (EC 6.3.4.2). Genes: pyrG (ROTO_25780, A0A0L6CT69)
  UTP + L-glutamine + ATP + H2O = CTP + L-glutamate + ADP + phosphate + 2 H(+) [RHEA:26426]
  UTP + NH4(+) + ATP = CTP + ADP + phosphate + 2 H(+) [RHEA:16597]
  L-glutamine + H2O = L-glutamate + NH4(+) [RHEA:15889]
